Organism: Tetragenococcus halophilus subsp. halophilus. Proteins placed by automatic annotation (unreviewed entries).

Sub-pathway: carbamoyl phosphate from bicarbonate
Step 1 of 1: carbamoyl-phosphate synthase (glutamine-hydrolyzing) (EC 6.3.5.5). Genes: carA (TEHN7118_1017, A0A2H6CT91)
  hydrogencarbonate + L-glutamine + 2 ATP + H2O = carbamoyl phosphate + L-glutamate + 2 ADP + phosphate + 2 H(+) [RHEA:18633]
  L-glutamine + H2O = L-glutamate + NH4(+) [RHEA:15889]

Sub-pathway: L-arginine from L-ornithine and carbamoyl phosphate
Step 2 of 3: argininosuccinate synthase (EC 6.3.4.5). Genes: argG (TEHN7118_2065, A0A2H6CW95)
  L-citrulline + L-aspartate + ATP = 2-(N(omega)-L-arginino)succinate + AMP + diphosphate + H(+) [RHEA:10932]
Step 3 of 3: argininosuccinate lyase (EC 4.3.2.1). Genes: argH (TEHN7118_2064, A0A2H6CW88)
  2-(N(omega)-L-arginino)succinate = fumarate + L-arginine [RHEA:24020]

Not placed at a step:
Other members. Genes: argR (TEHN7118_0742, A0A2H6CSH1), argR (TEHN7118_0682, A0A2H6DW07)

Pathway: L-arginine biosynthesis (amino-acid biosynthesis) in Tetragenococcus halophilus subsp. halophilus.
